MapMan bin: Chromatin organisation > DNA methylation > RNA-independent DNA methylation > BRAT1-BRP1 anti-silencing regulator complex > component BRP1
Species: Solanum lycopersicum
Database: MapMan bin assignment (MapMan store resource 539)
Identifier: 12.5.2.6.2
Parent bin: Chromatin organisation > DNA methylation > RNA-independent DNA methylation > BRAT1-BRP1 anti-silencing regulator complex

Genes assigned to this bin (1):
- LOC101247940 (uncharacterized LOC101247940)
